Phenylalanine, tyrosine and tryptophan biosynthesis in Lachancea thermotolerans
Subsystem of Lachancea_thermotolerans (Yeast-Species-GEMs, models), a genome-scale metabolic model of Lachancea thermotolerans. It holds 30 reactions and 17 genes.

1. 2-deoxy-D-arabino-heptulosonate 7-phosphate synthetase, EC 2.5.1.54
   D-erythrose 4-phosphate + H2O + phosphoenolpyruvate -> 7-phospho-2-dehydro-3-deoxy-D-arabino-heptonic acid + phosphate  (mitochondrion)
   Genes: ARO3 [C5DE97_LACTC]

2. 3-deoxy-D-arabino-heptulosonate 7-phosphate synthetase, EC 2.5.1.54
   D-erythrose 4-phosphate + H2O + phosphoenolpyruvate -> 7-phospho-2-dehydro-3-deoxy-D-arabino-heptonic acid + phosphate  (cytoplasm)
   Genes: ARO3 [C5DE97_LACTC]

3. 3-dehydroquinate synthase, EC 1.1.1.25, 2.5.1.19, 2.7.1.71, 4.2.1.10, 4.2.3.4
   7-phospho-2-dehydro-3-deoxy-D-arabino-heptonic acid -> 3-dehydroquinate + phosphate  (cytoplasm)
   Genes: ARO1 [ARO1_LACTC]

4. 3-dehydroquinate dehydratase, EC 1.1.1.25, 2.5.1.19, 2.7.1.71, 4.2.1.10, 4.2.3.4
   3-dehydroquinate -> 3-dehydroshikimate + H2O  (cytoplasm)
   Genes: ARO1 [ARO1_LACTC]

5. shikimate dehydrogenase, EC 1.1.1.25, 2.5.1.19, 2.7.1.71, 4.2.1.10, 4.2.3.4
   3-dehydroshikimate + H+ + NADPH -> NADP(+) + shikimate  (cytoplasm)
   Genes: ARO1 [ARO1_LACTC]

6. prephenate dehydrogenase (NADP), EC 1.3.1.13
   NADP(+) + prephenate -> 3-(4-hydroxyphenyl)pyruvate + CO2 + NADPH  (cytoplasm)
   Genes: TYR1 [C5DIN0_LACTC]

7. tyrosine transaminase, EC 2.6.1.39, 2.6.1.57
   3-(4-hydroxyphenyl)pyruvate + L-glutamate <-> 2-oxoglutarate + L-tyrosine  (cytoplasm)
   Genes: ARO8 [C5DLN0_LACTC]

8. 2-aminoadipate transaminase, EC 2.6.1.39, 2.6.1.57, 2.6.1.7
   2-oxoadipic acid + L-glutamate <-> 2-oxoglutarate + L-2-aminoadipate  (cytoplasm)
   Genes: YER152C [C5DNT2_LACTC] or ARO8 [C5DLN0_LACTC] or BNA3 [C5E361_LACTC]

9. aspartate transaminase, EC 2.6.1.1
   2-oxoglutarate + L-aspartate <-> L-glutamate + oxaloacetate  (cytoplasm)
   Genes: AAT2 [C5DGC6_LACTC] or AAT1 [C5DGI0_LACTC]

10. histidinol-phosphate transaminase, EC 2.6.1.9
   3-(imidazol-4-yl)-2-oxopropyl dihydrogen phosphate + L-glutamate -> 2-oxoglutarate + L-histidinol phosphate  (cytoplasm)
   Genes: HIS5 [C5DMK2_LACTC]

11. L-erythro-4-hydroxyglutamate:2-oxoglutarate aminotransferase, EC 2.6.1.1
   2-oxoglutarate + erythro-4-hydroxy-L-glutamic acid -> 4-hydroxy-2-oxoglutarate + L-glutamate  (cytoplasm)
   Genes: AAT2 [C5DGC6_LACTC]

12. phenylalanine transaminase, EC 2.6.1.39, 2.6.1.57
   2-oxoglutarate + L-phenylalanine <-> keto-phenylpyruvate + L-glutamate  (cytoplasm)
   Genes: ARO8 [C5DLN0_LACTC]

13. phenylalanine transaminase, EC 2.6.1.57, 2.6.1.7
   L-phenylalanine + pyruvate <-> keto-phenylpyruvate + L-alanine  (cytoplasm)
   Genes: ARO9 [C5DCW2_LACTC]

14. tryptophan transaminase, EC 2.6.1.57, 2.6.1.7
   keto-phenylpyruvate + L-tryptophan -> indole-3-pyruvate + L-phenylalanine  (cytoplasm)
   Genes: ARO9 [C5DCW2_LACTC]

15. tyrosine transaminase, EC 2.6.1.57, 2.6.1.7
   3-(4-hydroxyphenyl)pyruvate + L-alanine <-> L-tyrosine + pyruvate  (cytoplasm)
   Genes: ARO9 [C5DCW2_LACTC]

16. tryptophan transaminase, EC 2.6.1.39, 2.6.1.57
   2-oxoglutarate + L-tryptophan -> indole-3-pyruvate + L-glutamate  (cytoplasm)
   Genes: ARO8 [C5DLN0_LACTC]

17. shikimate kinase, EC 1.1.1.25, 2.5.1.19, 2.7.1.71, 4.2.1.10, 4.2.3.4
   ATP + shikimate -> 3-phosphoshikimic acid + ADP + H+  (cytoplasm)
   Genes: ARO1 [ARO1_LACTC]

18. 3-phosphoshikimate 1-carboxyvinyltransferase, EC 1.1.1.25, 2.5.1.19, 2.7.1.71, 4.2.1.10, 4.2.3.4
   3-phosphoshikimic acid + phosphoenolpyruvate -> 5-O-(1-carboxyvinyl)-3-phosphoshikimic acid + phosphate  (cytoplasm)
   Genes: ARO1 [ARO1_LACTC]

19. chorismate synthase, EC 4.2.3.5
   5-O-(1-carboxyvinyl)-3-phosphoshikimic acid -> chorismate + phosphate  (cytoplasm)
   Genes: ARO2 [C5DL16_LACTC]

20. anthranilate synthase, EC 4.1.3.27
   chorismate + L-glutamine -> anthranilate + H+ + L-glutamate + pyruvate  (cytoplasm)
   Genes: TRP2 [C5DE84_LACTC] and TRP3 [C5DC85_LACTC]

21. anthranilate phosphoribosyltransferase, EC 2.4.2.18
   anthranilate + PRPP -> diphosphate + N-(5-phospho-beta-D-ribosyl)anthranilate  (cytoplasm)
   Genes: TRP4 [C5DJH7_LACTC]

22. phosphoribosylanthranilate isomerase, EC 5.3.1.24
   N-(5-phospho-beta-D-ribosyl)anthranilate -> 1-(2-carboxyphenylamino)-1-deoxy-D-ribulose 5-phosphate  (cytoplasm)
   Genes: TRP1 [C5DNE4_LACTC]

23. indole-3-glycerol-phosphate synthase, EC 4.1.1.48, 4.1.3.27
   1-(2-carboxyphenylamino)-1-deoxy-D-ribulose 5-phosphate + H+ -> 1-C-(indol-3-yl)glycerol 3-phosphate + CO2 + H2O  (cytoplasm)
   Genes: TRP3 [C5DC85_LACTC]

24. tryptophan synthase (indoleglycerol phosphate), EC 4.2.1.20
   1-C-(indol-3-yl)glycerol 3-phosphate + L-serine -> glyceraldehyde 3-phosphate + H2O + L-tryptophan  (cytoplasm)
   Genes: TRP5 [C5DHV1_LACTC]

25. chorismate mutase, EC 5.4.99.5
   chorismate -> prephenate  (cytoplasm)
   Genes: ARO7 [C5DIU4_LACTC]

26. aspartate transaminase, EC 2.6.1.1
   L-glutamate + oxaloacetate -> 2-oxoglutarate + L-aspartate  (mitochondrion)
   Genes: AAT1 [C5DGI0_LACTC]

27. L-erythro-4-hydroxyglutamate:2-oxoglutarate aminotransferase, EC 2.6.1.1
   2-oxoglutarate + erythro-4-hydroxy-L-glutamic acid -> 4-hydroxy-2-oxoglutarate + L-glutamate  (mitochondrion)
   Genes: AAT1 [C5DGI0_LACTC]

28. aspartate transaminase, EC 2.6.1.1
   2-oxoglutarate + L-aspartate <-> L-glutamate + oxaloacetate  (peroxisome)
   Genes: AAT2 [C5DGC6_LACTC]

29. tyrosine transaminase, EC 2.6.1.1
   3-(4-hydroxyphenyl)pyruvate + L-glutamate -> 2-oxoglutarate + L-tyrosine  (peroxisome)
   Genes: AAT2 [C5DGC6_LACTC]

30. L-erythro-4-hydroxyglutamate:2-oxoglutarate aminotransferase, EC 2.6.1.1
   2-oxoglutarate + erythro-4-hydroxy-L-glutamic acid -> 4-hydroxy-2-oxoglutarate + L-glutamate  (peroxisome)
   Genes: AAT2 [C5DGC6_LACTC]